One carbon pool by folate - Robertmurraya phoenicis
KEGG pathway rpho00670
Organism: Robertmurraya phoenicis (Prokaryotes > Bacteria > Bacilli > Robertmurraya)
Genes are placed on KEGG's reference pathway by orthology. The organism may not use every step.
Only part of this genome's gene assignments is listed here.
Class: Metabolism > Metabolism of cofactors and vitamins

Reactions:
  L-Methionine => S-Adenosyl-L-methionine. Orthophosphate + Diphosphate + S-Adenosyl-L-methionine <=> ATP + L-Methionine + H2O (R00177, EC 2.5.1.6). Catalysed by S-adenosylmethionine synthetase: metK (AA0X71_06010).
  Tetrahydrofolate <=> 5,10-Methylenetetrahydrofolate. [Protein]-S8-aminomethyldihydrolipoyllysine + Tetrahydrofolate <=> Dihydrolipoylprotein + 5,10-Methylenetetrahydrofolate + Ammonia (R04125, EC 2.1.2.10). Catalysed by glycine cleavage system T protein (aminomethyltransferase): gcvT (AA0X71_08275).
  5,10-Methenyltetrahydrofolate => Folinic acid. Folinic acid <=> 5,10-Methenyltetrahydrofolate + H2O (R02300, EC 2.1.2.10). Catalysed by glycine cleavage system T protein (aminomethyltransferase): gcvT.

Other genes on the map:
  lpdA (AA0X71_08515): dihydrolipoyl dehydrogenase [K00382; EC 1.8.1.4]
  lpdA (AA0X71_15200): dihydrolipoyl dehydrogenase [K00382; EC 1.8.1.4]
